Organism: Arabidopsis thaliana
Source: PlantRegMap
Method: promoter motif matches that lie in conserved elements or pass the FunTFBS conservation filter

Targets with a functional binding site (FunTFBS) (414):
AAE14, AAE17, AAE7, AAO3, ABC4, ABCF1, ABCG1, ABCG25, ABCI20, ABI5, AFP3, AIRP2, AK3, ALDH7B4, ALG3, AT1G01670, AT1G02040, AT1G02670, AT1G03050, AT1G03990, AT1G04420, AT1G04560, AT1G07870, AT1G08170, AT1G10090,
AT1G11970, AT1G13640, AT1G13820, AT1G14010, AT1G14345, AT1G15060, AT1G15165, AT1G15170, AT1G15290, AT1G16290, AT1G18740, AT1G19000, AT1G19110, AT1G19140, AT1G19210, AT1G19490, AT1G19660, AT1G21680, AT1G22180, AT1G22600, AT1G22750, AT1G24580, AT1G26790, AT1G27300, AT1G28395,
AT1G30690, AT1G34630, AT1G48120, AT1G48953, AT1G49450, AT1G49870, AT1G51745, AT1G52220, AT1G53163, AT1G54110, AT1G54200, AT1G54500, AT1G56165, AT1G56220, AT1G63240, AT1G66890, AT1G68440, AT1G69800, AT1G70480, AT1G70950, AT1G71350, AT1G72820, AT1G73120, AT1G74448, AT1G74450,
AT1G74780, AT1G75170, AT1G75490, AT1G75770, AT1G78895, AT1G80530, AT2G01422, AT2G03630, AT2G18090, AT2G18340, AT2G19400, AT2G20835, AT2G21300, AT2G21720, AT2G22241, AT2G24020, AT2G24420, AT2G24440, AT2G25520, AT2G30150, AT2G31010, AT2G31130, AT2G33250, AT2G34450, AT2G34460,
AT2G35880, AT2G38350, AT2G38820, AT2G38905, AT2G39950, AT2G42220, AT2G44730, AT2G45910, AT2G46550, AT3G03680, AT3G03790, AT3G07250, AT3G08630, AT3G09670, AT3G10915, AT3G14330, AT3G14340, AT3G15670, AT3G18950, AT3G24190, AT3G24840, AT3G27210, AT3G28430, AT3G30460, AT3G45830,
AT3G46450, AT3G48510, AT3G50910, AT3G51470, AT3G51510, AT3G51980, AT3G51990, AT3G52302, AT3G53170, AT3G53470, AT3G53640, AT3G53650, AT3G56330, AT3G56920, AT3G57060, AT3G57062, AT3G57970, AT3G59052, AT3G59670, AT3G61560, AT3G61870, AT3G62260, AT3G62590, AT4G00840, AT4G01880,
AT4G01883, AT4G03200, AT4G09750, AT4G10730, AT4G13245, AT4G14730, AT4G16155, AT4G16650, AT4G16980, AT4G17453, AT4G17540, AT4G17560, AT4G17720, AT4G23490, AT4G25670, AT4G25672, AT4G26770, AT4G27657, AT4G29390, AT4G29400, AT4G30780, AT4G30970, AT4G31310, AT4G33080, AT4G33467,
AT4G35850, AT4G36700, AT4G38950, AT4G39986, AT5G01260, AT5G02021, AT5G02280, AT5G03140, AT5G03285, AT5G03795, AT5G04250, AT5G04885, AT5G05965, AT5G10740, AT5G10745, AT5G14500, AT5G15845, AT5G17233, AT5G17780, AT5G19930, AT5G19940, AT5G22470, AT5G24970, AT5G24980, AT5G29560,
AT5G41100, AT5G42440, AT5G42740, AT5G43770, AT5G43870, AT5G47420, AT5G47920, AT5G48610, AT5G48655, AT5G49152, AT5G50801, AT5G52430, AT5G53490, AT5G54970, AT5G58800, AT5G59960, AT5G64430, AT5G66580, AT5G66810, AT5G67140, ATAF1, ATOEP16-2, ATPD, BAM2, BCDH BETA1,
BIM2, BMY3, BT2, c-NAD-MDH1, CAC1, CALS5, CAP1, CCA1, CFIM-25, CGLD27, CHX6B, CLE40, CLPB3, CNI1, CO, COR413-PM2, CPI1, CPL2, CRD1, CRL, CRY3, CSY3, CYCP2;1, CYP81D11, CYTC-2,
DEAR2, DGK1, DREB19, DREB1A, ECA4, EDA12, EDL3, EDR1, EMB2279, ERD10, ERF8, EXPA2, FBP, FBS2, FD1, FED A, FER2, FMO, FOLK, G2484-1, G3Pp4, GAPCP-2, GEA6, GEX2, GH3.1,
GIF3, GLX1, GolS3, GSTU9, GTL1, HCEF1, HCF244, HVA22B, HVA22E, IAA7, IBR5, ICK1, ICME-LIKE2, ILL5, IPK2a, IRX9-L, LACS8, LBD41, LEA4-5, LHCA1, Lhca6, LSF1, LTI65, MAP65-2, MAPKKK16,
MCM8, MIPS2, MIR156b, MIR168a, MSD1, MSRB1, MT2B, MYBR1, NAC025, NAC032, NAC062, NF-YA1, NF-YB2, NF-YB5, NF-YC2, NFC5, NodGS, NOL, NQR, OLEO1, PAO3, PDC2, PDIL1-3, PDX1.2, PER1,
PFK2, PGM3, PI4K GAMMA 4, PIF4, PIN4, PK1, PLP3b, PMSR4, POD1, POR C, PP2-A15, PP2CG1, PRF4, PRR3, PRR7, PSAE-1, PSAH-1, PSAH2, PSB27, PSB29, PSBO1, PSBP-1, PSBP-2, PSBQ-2, PSBR,
PSBTN, PSBW, PSI-P, PSRP5, PSY1, PTF1, PUB19, PUM18, PUT2, RAB18, RAB1A, RAB1C, RABA4B, RAD23C, RAP2.9, RBCS2B, RBL, RD20, RHA2B, RHL2, RKP, RS31, RVE2, RVE8, SAC8,
SAMTL, SBH2, SCL8, SDG14, SDH2-3, SEC, SHOC1, SK21, SKP2B, SPD1, SPHK1, SRF2, SS1, SUC2, SULTR1;2, SUS2, SUT4, SYP23, TBP1, TBP2, TET3, TGA3, THI1, TIC, TIP2;2,
TIR1, TMAC2, TPC1, TROL, TSPO, UBC30, VHA-A, VIP3, WIP2, WRKY35, XID, YCF37, ZF14, ZKT

Targets with a motif in a conserved element (475):
ABCC14, ABCG16, ABCI8, ABIL1, ACHT4, ACL, ACLB-1, ACS7, ADH1, AFP2, AGT, AGT2, AIR12, ALP, ANNAT1, ANTR2, ARD4, ARF19, ARP5, ASG4, ASP5, AT1G02700, AT1G03270, AT1G07440, AT1G11380,
AT1G11670, AT1G11960, AT1G12423, AT1G12570, AT1G13360, AT1G14490, AT1G15740, AT1G16450, AT1G16480, AT1G18430, AT1G18440, AT1G20180, AT1G21327, AT1G21770, AT1G21790, AT1G23100, AT1G23200, AT1G24530, AT1G24600, AT1G25570, AT1G28040, AT1G28281, AT1G33590, AT1G33610, AT1G33612,
AT1G33670, AT1G49580, AT1G50450, AT1G51400, AT1G52615, AT1G52618, AT1G53560, AT1G54860, AT1G54870, AT1G55265, AT1G56150, AT1G60200, AT1G62590, AT1G67700, AT1G67785, AT1G67792, AT1G67880, AT1G67920, AT1G68140, AT1G68872, AT1G68875, AT1G69570, AT1G71710, AT1G73020, AT1G73170,
AT1G75460, AT1G76020, AT1G77750, AT1G78250, AT1G78990, AT1G79240, AT1G79290, AT1G79300, AT1G80510, AT2G01020, AT2G02410, AT2G03380, AT2G04360, AT2G05765, AT2G07672, AT2G07762, AT2G07768, AT2G07787, AT2G07830, AT2G16594, AT2G17295, AT2G17680, AT2G18220, AT2G19790, AT2G21860,
AT2G21960, AT2G22080, AT2G25130, AT2G26380, AT2G27560, AT2G27570, AT2G30100, AT2G30760, AT2G31140, AT2G36571, AT2G36895, AT2G37470, AT2G37650, AT2G37660, AT2G38740, AT2G40120, AT2G41760, AT2G42660, AT2G42750, AT2G43240, AT2G43480, AT2G44970, AT2G45590, AT2G45720, AT2G46640,
AT2G47710, AT2G47720, AT3G01060, AT3G01570, AT3G01820, AT3G02480, AT3G03150, AT3G03160, AT3G03170, AT3G03320, AT3G03456, AT3G06868, AT3G07180, AT3G07185, AT3G08762, AT3G09000, AT3G09690, AT3G11560, AT3G12385, AT3G12390, AT3G13130, AT3G13500, AT3G14067, AT3G14595, AT3G15280,
AT3G15290, AT3G15357, AT3G15548, AT3G15550, AT3G17520, AT3G17530, AT3G17580, AT3G19560, AT3G19650, AT3G22968, AT3G22970, AT3G23080, AT3G24000, AT3G24180, AT3G25150, AT3G25160, AT3G25233, AT3G25240, AT3G26750, AT3G27180, AT3G27250, AT3G29075, AT3G41979, AT3G47650, AT3G49220,
AT3G50380, AT3G50690, AT3G50860, AT3G51070, AT3G53775, AT3G54500, AT3G54804, AT3G55160, AT3G55605, AT3G56580, AT3G57500, AT3G57540, AT3G58140, AT3G58980, AT3G60150, AT3G61080, AT3G61763, AT3G61770, AT3G62110, AT3G63052, AT3G63290, AT3G66652, AT4G01670, AT4G02940, AT4G10910,
AT4G11570, AT4G11730, AT4G12130, AT4G12680, AT4G14270, AT4G16490, AT4G16500, AT4G18230, AT4G18920, AT4G19010, AT4G21926, AT4G25550, AT4G25800, AT4G29090, AT4G31290, AT4G31510, AT4G31810, AT4G32680, AT4G33540, AT4G33980, AT4G34840, AT4G35380, AT4G36230, AT4G36600, AT4G36960,
AT4G36980, AT4G37220, AT4G37380, AT4G37480, AT4G37700, AT4G37710, AT4G40011, AT5G01320, AT5G01420, AT5G01881, AT5G02430, AT5G02815, AT5G02950, AT5G03820, AT5G04060, AT5G05220, AT5G06220, AT5G06980, AT5G07090, AT5G07135, AT5G08050, AT5G11090, AT5G12940, AT5G13100, AT5G13845,
AT5G14370, AT5G15400, AT5G15500, AT5G15510, AT5G16120, AT5G17040, AT5G18180, AT5G18450, AT5G19729, AT5G19730, AT5G21378, AT5G24500, AT5G27120, AT5G28310, AT5G40790, AT5G40800, AT5G41810, AT5G42053, AT5G44283, AT5G45060, AT5G45690, AT5G46390, AT5G47400, AT5G48675, AT5G49138,
AT5G50460, AT5G51110, AT5G52420, AT5G52815, AT5G52820, AT5G53140, AT5G53310, AT5G53440, AT5G54300, AT5G57790, AT5G58160, AT5G59080, AT5G59990, AT5G60630, AT5G61190, AT5G61345, AT5G61530, AT5G61750, AT5G61820, AT5G61830, AT5G61950, AT5G63000, AT5G64320, AT5G64780, AT5G64970,
AT5G66755, ATCG00940, ATCG01190, ATH13, ATMG00350, ATMG00960, ATMG01050, ATMG01330, ATTPPA, BARD1, BBX27, BEE1, BEH4, BEN1, BIP3, BOA, BRH1, BRU6, bZIP5, CAMBP25, Cand1, CAT8, CHR4, CJD1, CLA1,
CLS, CMT2, CPK15, CRF3, CYP97B3, DGK2, DHAR3, DL1B, DMP2, DREB2C, DRM3, ECP63, EDA18, EIN3, EMB2757, EMB3101, EMB3120, EMB975, ETG1, EXO70H4, FBH3, FBS1, FBW2, FC2, FCLY,
FEI2, FIP2, FKF1, FLA16, FLA17, ftsh4, GAUT3, GBSS1, GLB3, GSTF8, GSTF9, GTE7, GUN5, HAB2, HB17, HCF107, HCF109, HSFA2, HVA22K, HY5, IAA14, ICU2, INVH, IPT5, ISA3,
ISU1, KICP-02, KIN2, KING1, KNAT4, KT2/3, KUP5, LARP6a, LpxA, M10, MAPKKK18, MC7, MCM3, MEE69, MES6, MIPS1, MIR160c, MIR408, MIR825, MRL1, MUR3, MYB31, NAC089, NACA3, NCED3,
NDB2, NET4A, NS1, NTMC2T6.2, NUA, OLEO3, ORA59, ORG1, ORP1C, OTP81, OVA9, PAA2, PABN1, PEX11E, PEX12, PHT4;2, PIL6, PORB, PP2A, PRP39, PSAT1, PSB28, PUM5, PUT5, PYD1,
PYK10, RAD54, RAP2.10, RBCS3B, RECQ4B, RGP1, RING1A, RPC14, RTFL12, RTFL17, RVE1, SAR1B, SCE1, SD3, SEP2, SHI, SKIP1, SKIP6, SMO1-1, SNRK2.7, SPHK2, SRG3, SS4, TIM10, TOC64-V,
TOM3, TOM5, TPL, TPPE, TPPH, TPPJ, TTR1, TZP, UBA1, UBC10, UBP22, UBP7, UGT78D3, VAB1, VHA-A2, VIM4, VLN3, VPS46.2, WNK3, WNK4, WNK6, WRKY12, XT2, XTH25, YLMG2

Regulon: ABF1 targets
Transcription factor gene: AT1G49720
Family: bZIP
Product: abscisic acid responsive element-binding factor 1
